Tetrahydrofolate interconversion in Caldimicrobium thiodismutans

Class: One-carbon metabolism. Proteins placed by automatic annotation (unreviewed entries).

Member: glycine hydroxymethyltransferase (EC 2.1.2.1). Genes: glyA (THC_0004, A0A0U5AEG9)
  (6R)-5,10-methylene-5,6,7,8-tetrahydrofolate + glycine + H2O = (6S)-5,6,7,8-tetrahydrofolate + L-serine [RHEA:15481]
Member: methylenetetrahydrofolate reductase (NADH) (EC 1.5.1.54); methylenetetrahydrofolate reductase [NAD(P)H] (EC 1.5.1.20). Genes: THC_1761 (A0A0U5B203)
  (6S)-5-methyl-5,6,7,8-tetrahydrofolate + NAD(+) = (6R)-5,10-methylene-5,6,7,8-tetrahydrofolate + NADH + H(+) [RHEA:19821]
Member: formate--tetrahydrofolate ligase (EC 6.3.4.3). Genes: fhs (THC_1752, A0A0U5B7P3)
  (6S)-5,6,7,8-tetrahydrofolate + formate + ATP = (6R)-10-formyltetrahydrofolate + ADP + phosphate [RHEA:20221]
Member: methylenetetrahydrofolate dehydrogenase (NADP(+)) (EC 1.5.1.5); methenyltetrahydrofolate cyclohydrolase (EC 3.5.4.9). Genes: folD (THC_1753, A0A0U5ATA5)
  (6R)-5,10-methylene-5,6,7,8-tetrahydrofolate + NADP(+) = (6R)-5,10-methenyltetrahydrofolate + NADPH [RHEA:22812]
  (6R)-5,10-methenyltetrahydrofolate + H2O = (6R)-10-formyltetrahydrofolate + H(+) [RHEA:23700]
Other members. Genes: THC_1344 (A0A0U5AYZ6)
